Tricarboxylic acid cycle in Barrientosiimonas humi

Class: Carbohydrate metabolism. Proteins placed by automatic annotation (unreviewed entries).

Sub-pathway: (S)-malate from fumarate
Step 1 of 1: fumarate hydratase (EC 4.2.1.2). Genes: fumC (FB554_2347, A0A542XED6)
  (S)-malate = fumarate + H2O [RHEA:12460]

Sub-pathway: isocitrate from oxaloacetate
Step 1 of 2: citrate synthase (unknown stereospecificity) (EC 2.3.3.16); citrate (Si)-synthase (EC 2.3.3.1). Genes: FB554_0468 (A0A542X976), FB554_0985 (A0A542XAH6), FB554_1285 (A0A542XBD8)
  oxaloacetate + acetyl-CoA + H2O = citrate + CoA + H(+) [RHEA:16845]
Step 2 of 2: aconitate hydratase (EC 4.2.1.3). Genes: FB554_1114 (A0A542XAX8)
  citrate = D-threo-isocitrate [RHEA:10336]

Sub-pathway: succinyl-CoA from 2-oxoglutarate (dehydrogenase route)
Step 1 of 1: dihydrolipoyllysine-residue succinyltransferase (EC 2.3.1.61); oxoglutarate dehydrogenase (succinyl-transferring) (EC 1.2.4.2). Genes: FB554_0572 (A0A542X9C6)
  N(6)-[(R)-dihydrolipoyl]-L-lysyl-[protein] + succinyl-CoA = N(6)-[(R)-S(8)-succinyldihydrolipoyl]-L-lysyl-[protein] + CoA [RHEA:15213]
  N(6)-[(R)-lipoyl]-L-lysyl-[protein] + 2-oxoglutarate + H(+) = N(6)-[(R)-S(8)-succinyldihydrolipoyl]-L-lysyl-[protein] + CO2 [RHEA:12188]

Sub-pathway: succinate from succinyl-CoA (ligase route)
Step 1 of 1: succinate--CoA ligase (ADP-forming) (EC 6.2.1.5); succinate--CoA ligase (GDP-forming) (EC 6.2.1.4). Genes: sucC (FB554_2282, A0A542XE71), sucD (FB554_2281, A0A542XE73)
  succinate + ATP + CoA = succinyl-CoA + ADP + phosphate [RHEA:17661]
  GTP + succinate + CoA = succinyl-CoA + GDP + phosphate [RHEA:22120]

Not placed at a step:
Other members. Genes: FB554_0987 (A0A542XAN5)
